Organism: Eutypa lata UCREL1. Proteins placed by automatic annotation (unreviewed entries).

Other members. Genes: UCREL1_10521 (M7SEC0)

Pathway: L-phenylalanine biosynthesis (amino-acid biosynthesis) in Eutypa lata UCREL1.
